# Cell division > cytokinesis > preprophase microtubule organization > microtubule-associated protein (MOR1)

Organism: Cucumis sativus
Source: MapMan bin assignment (MapMan store resource 536)

Genes assigned to this bin (1):
- csav3_6g052730

Identifier: 13.4.1.1
Parent bin: Cell division > cytokinesis > preprophase microtubule organization
